Organism: Arthrobacter oryzae. Proteins placed by automatic annotation (unreviewed entries).

Sub-pathway: (S)-allantoin from urate
Step 1 of 3: factor independent urate hydroxylase (EC 1.7.3.3). Genes: pucL (D7003_16405, A0A3N0BQV4)
  urate + O2 + H2O = 5-hydroxyisourate + H2O2 [RHEA:21368]

Pathway: urate degradation (purine metabolism) in Arthrobacter oryzae.
